A KEGG organism pathway
Organism: Spirosoma radiotolerans (Prokaryotes > Bacteria > Bacteroidota > Spirosoma)
The steps and any description are KEGG's general ones. This genome's genes are matched to them by orthology.
Only part of this genome's gene assignments is listed here.

## Interactions and regulation (reference wiring, genes placed by orthology)
  SD10_03840 [acrA] group (SD10_03840 [acrA], SD10_04640 [acrA], SD10_05785 [acrA], SD10_07790 [acrA], SD10_10705 [acrA], SD10_12110 [acrA], SD10_13325 [acrA], SD10_18150 [acrA], SD10_19965 [acrA], SD10_26165 [acrA]) binds SD10_03845 [acrB] group (SD10_03845 [acrB], SD10_04635 [acrB], SD10_07785 [acrB], SD10_10700 [acrB], SD10_12115 [acrB], SD10_13320 [acrB], SD10_18155 [acrB], SD10_19960 [acrB], SD10_21095 [acrB], SD10_26175 [acrB]).
  The complex of SD10_03840 [acrA] group + SD10_03845 [acrB] group binds SD10_05795 [tolC] group (SD10_05795 [tolC], SD10_07385 [tolC], SD10_07795 [tolC], SD10_07960 [tolC], SD10_10695 [tolC], SD10_13245 [tolC], SD10_13330 [tolC], SD10_13675 [tolC], SD10_16255 [tolC], SD10_17365 [tolC], SD10_19970 [tolC], SD10_21090 [tolC], SD10_23900 [tolC], SD10_27120 [tolC]).
  SD10_03250 [lpxA] activates KDO2-lipid A.

## Genes
  SD10_03250: acyl-ACP--UDP-N-acetylglucosamine O-acyltransferase [K00677; EC 2.3.1.129]
  SD10_00655: N-acetylmuramoyl-L-alanine amidase [K01448; EC 3.5.1.28]
  SD10_15890: hypothetical protein [K01448; EC 3.5.1.28]
  SD10_03840: hemolysin D [K03585]
  SD10_04640: RND transporter [K03585]
  SD10_05785: RND transporter [K03585]
  SD10_07790: RND transporter [K03585]
  SD10_10705: RND transporter [K03585]
  SD10_12110: secretion protein HylD [K03585]
  SD10_13325: acriflavin resistance protein [K03585]
  SD10_18150: RND transporter [K03585]
  SD10_19965: RND transporter [K03585]
  SD10_26165: RND transporter [K03585]
  SD10_07410: peptidase S1 [K04771; EC 3.4.21.107]
  SD10_27915: serine protease [K04771; EC 3.4.21.107]
  SD10_05795: transporter [K12340]
  SD10_07385: transporter [K12340]
  SD10_07795: transporter [K12340]
  SD10_07960: hypothetical protein [K12340]
  SD10_10695: transporter [K12340]
  SD10_13245: membrane protein [K12340]
  SD10_13330: transporter [K12340]
  SD10_13675: membrane protein [K12340]
  SD10_16255: transporter [K12340]
  SD10_17365: transporter [K12340]
  SD10_19970: transporter [K12340]
  SD10_21090: hypothetical protein [K12340]
  SD10_23900: transporter [K12340]
  SD10_27120: transporter [K12340]
  SD10_03845: multidrug transporter AcrB [K18138]
  SD10_04635: acriflavin resistance protein [K18138]
  SD10_07785: acriflavin resistance protein [K18138]
  SD10_10700: acriflavin resistance protein [K18138]
  SD10_12115: multidrug transporter AcrB [K18138]
  SD10_13320: RND transporter [K18138]
  SD10_18155: acriflavin resistance protein [K18138]
  SD10_19960: acriflavin resistance protein [K18138]
  SD10_21095: acriflavin resistance protein [K18138]
  SD10_26175: RND transporter [K18138]

Name of this pathway: Cationic antimicrobial peptide (CAMP) resistance - Spirosoma radiotolerans
KEGG pathway srd01503
Class: Human Diseases > Drug resistance: antimicrobial

Cationic antimicrobial peptides (CAMPs) play an important role in host defense against microbial infection and are key components of the innate immune response. These are found among all classes of life ranging from prokaryotes to humans. In addition to the natural peptides, thousands of synthetic variants have been produced. CAMPs weaken the integrity of the bacterial inner and outer membranes and subsequently kill bacterial cells. On the other hand, bacteria have developed a number of mechanisms against CAMPs. These resistance mechanisms include decreased affinity to CAMPs by substitution of anionic cell surface constituents with cationic molecules; biosynthesis and crosslinking of cell envelope components; external trapping mechanisms that bind or neutralize the CAMPs by direct secretion of proteins, or the release of CAMPs binding molecules from the host cell surface; membrane efflux pumps; and production of peptidases.
